A KEGG organism pathway
Organism: Woronichinia naegeliana (Prokaryotes > Bacteria > Cyanobacteriota > Woronichinia)
The steps and any description are KEGG's general ones. This genome's genes are matched to them by orthology.
Only part of this genome's gene assignments is listed here.

Reactions
* UDP-N-acetyl-alpha-D-glucosamine => UDP-3-O-(3-hydroxytetradecanoyl)-N-acetylglucosamine. (3R)-3-Hydroxytetradecanoyl-[acyl-carrier protein] + UDP-N-acetyl-alpha-D-glucosamine <=> Acyl-carrier protein + UDP-3-O-(3-hydroxytetradecanoyl)-N-acetylglucosamine (R04567, EC 2.3.1.129). Catalysed by UDP-N-acetylglucosamine acyltransferase: lpxA (KA717_03155).
* UDP-3-O-(3-hydroxytetradecanoyl)-N-acetylglucosamine => UDP-3-O-(3-hydroxytetradecanoyl)-D-glucosamine. UDP-3-O-(3-hydroxytetradecanoyl)-N-acetylglucosamine + H2O <=> UDP-3-O-(3-hydroxytetradecanoyl)-D-glucosamine + Acetate (R04587, EC 3.5.1.108). Catalysed by UDP-3-O-[3-hydroxymyristoyl] N-acetylglucosamine deacetylase: lpxC (KA717_11605).
* UDP-3-O-(3-hydroxytetradecanoyl)-D-glucosamine => UDP-2,3-bis(3-hydroxytetradecanoyl)glucosamine. UDP-3-O-(3-hydroxytetradecanoyl)-D-glucosamine + (3R)-3-Hydroxytetradecanoyl-[acyl-carrier protein] <=> UDP-2,3-bis(3-hydroxytetradecanoyl)glucosamine + Acyl-carrier protein (R04550, EC 2.3.1.191). Catalysed by UDP-3-O-[3-hydroxymyristoyl] glucosamine N-acyltransferase: lpxD (KA717_00645).
* UDP-2,3-bis(3-hydroxytetradecanoyl)glucosamine + Lipid X => Lipid A disaccharide. UDP-2,3-bis(3-hydroxytetradecanoyl)glucosamine + Lipid X <=> UDP + Lipid A disaccharide (R04606, EC 2.4.1.182). Catalysed by lipid-A-disaccharide synthase: lpxB (KA717_27545).

This pathway is Lipopolysaccharide biosynthesis - Woronichinia naegeliana.
KEGG pathway wna00540
Class: Metabolism > Glycan biosynthesis and metabolism
